XMP biosynthesis via de novo pathway in Microbacterium pseudoresistens

Class: Purine metabolism. Proteins placed by automatic annotation (unreviewed entries).

Sub-pathway: XMP from IMP
Step 1 of 1: IMP dehydrogenase (EC 1.1.1.205). Genes: guaB (BKA02_001698, A0A7Y9EVC9)
  IMP + NAD(+) + H2O = XMP + NADH + H(+) [RHEA:11708]
